Siroheme biosynthesis in Halomonas urmiana

Class: Porphyrin-containing compound metabolism. Proteins placed by automatic annotation (unreviewed entries).

Other members. Genes: cobA (FEI13_13005, A0A5R8MEZ8), cobA (FEI13_06025, A0A5R8MJC5), cobA (FEI13_05510, A0A5R8MMA4)
